MapMan bin: Chromatin organisation > nucleosome remodeling > SWR1 chromatin remodeling complex > SWR1/NuA4-complexes shared module
Species: Panicum hallii
Database: MapMan bin assignment (PLAZA 5.0)
Identifier: 12.4.4.7
Parent bin: Chromatin organisation > nucleosome remodeling > SWR1 chromatin remodeling complex
Child terms with annotated genes: Chromatin organisation > nucleosome remodeling > SWR1 chromatin remodeling complex > SWR1/NuA4-complexes shared module > component ARP4 (1); Chromatin organisation > nucleosome remodeling > SWR1 chromatin remodeling complex > SWR1/NuA4-complexes shared module > component YAF9 (1); Chromatin organisation > nucleosome remodeling > SWR1 chromatin remodeling complex > SWR1/NuA4-complexes shared module > recruitment factor component SWC4 (1)

Chromatin organisation > nucleosome remodeling > SWR1 chromatin remodeling complex > SWR1/NuA4-complexes shared module > component ARP4 (1):
Pahal.9G635800

Chromatin organisation > nucleosome remodeling > SWR1 chromatin remodeling complex > SWR1/NuA4-complexes shared module > component YAF9 (1):
- Pahal.4G335100

Chromatin organisation > nucleosome remodeling > SWR1 chromatin remodeling complex > SWR1/NuA4-complexes shared module > recruitment factor component SWC4 (1):
- Pahal.3G197600
